Oxidative phosphorylation - Pantoea jilinensis
KEGG pathway pji00190
Organism: Pantoea jilinensis (Prokaryotes > Bacteria > Enterobacteria > Pantoea)
Genes are placed on KEGG's reference pathway by orthology. The organism may not use every step.
Only part of this genome's gene assignments is listed here.
Class: Metabolism > Energy metabolism

Reactions
  Succinate + Quinone => Fumarate + Hydroquinone. Quinone + Succinate <=> Hydroquinone + Fumarate (R02164, EC 1.3.5.1). Catalysed by succinate dehydrogenase flavoprotein subunit: sdhA (KTJ90_13680); succinate dehydrogenase cytochrome b subunit: sdhC (KTJ90_13690); succinate dehydrogenase membrane anchor subunit: sdhD (KTJ90_13685).
  Ubiquinone + NADH + H+ => Ubiquinol + NAD+. Ubiquinone + NADH + H+ + 4 H+ <=> Ubiquinol + NAD+ + 4 H+ (R11945, EC 7.1.1.2). Catalysed by NADH-quinone oxidoreductase subunit A: KTJ90_05950; NADH-quinone oxidoreductase subunit E: nuoE (KTJ90_05965); NADH-quinone oxidoreductase subunit F: nuoF (KTJ90_05970); NADH-quinone oxidoreductase subunit G: nuoG (KTJ90_05975); NADH-quinone oxidoreductase subunit H: nuoH (KTJ90_05980); NADH-quinone oxidoreductase subunit I: nuoI (KTJ90_05985); NADH-quinone oxidoreductase subunit J: nuoJ (KTJ90_05990); NADH-quinone oxidoreductase subunit K: nuoK (KTJ90_05995); NADH-quinone oxidoreductase subunit L: nuoL (KTJ90_06000); NADH-quinone oxidoreductase subunit M: nuoM (KTJ90_06005); NADH-quinone oxidoreductase subunit N: nuoN (KTJ90_06010); NADH-quinone oxidoreductase subunit C/D: nuoC (KTJ90_05960).

Other genes on the map
  cydX (KTJ90_13640): cytochrome bd-I oxidase subunit CydX [K00424; EC 7.1.1.7]
  KTJ90_03445: cytochrome ubiquinol oxidase subunit I [K00425; EC 7.1.1.7]
  cydA (KTJ90_13650): cytochrome ubiquinol oxidase subunit I [K00425; EC 7.1.1.7]
  cydB (KTJ90_03450): cytochrome d ubiquinol oxidase subunit II [K00426; EC 7.1.1.7]
  cydB (KTJ90_13645): cytochrome d ubiquinol oxidase subunit II [K00426; EC 7.1.1.7]
  ppk1 (KTJ90_05135): polyphosphate kinase [K00937; EC 2.7.4.1]
  ppa (KTJ90_02685): inorganic pyrophosphatase [K01507; EC 3.6.1.1]
  atpB (KTJ90_00260): F-type H+-transporting ATPase subunit a [K02108]
  atpF (KTJ90_00250): F-type H+-transporting ATPase subunit b [K02109]
  atpE (KTJ90_00255): F-type H+-transporting ATPase subunit c [K02110]
  atpA (KTJ90_00240): F-type H+/Na+-transporting ATPase subunit alpha [K02111; EC 7.1.2.2, 7.2.2.1]
  atpD (KTJ90_00230): F-type H+/Na+-transporting ATPase subunit beta [K02112; EC 7.1.2.2, 7.2.2.1]
  atpH (KTJ90_00245): F-type H+-transporting ATPase subunit delta [K02113]
  atpC (KTJ90_00225): F-type H+-transporting ATPase subunit epsilon [K02114]
  atpG (KTJ90_00235): F-type H+-transporting ATPase subunit gamma [K02115]
  cyoE (KTJ90_14620): heme o synthase [K02257; EC 2.5.1.141]
  cyoA (KTJ90_14600): cytochrome o ubiquinol oxidase subunit II [K02297; EC 7.1.1.3]
  cyoB (KTJ90_14605): cytochrome o ubiquinol oxidase subunit I [K02298; EC 7.1.1.3]
  KTJ90_14610: cytochrome o ubiquinol oxidase subunit III [K02299]

Modules complete in this genome
  Cytochrome bd ubiquinol oxidase (M00153)
  NADH:quinone oxidoreductase, prokaryotes (M00144)
  Succinate dehydrogenase, prokaryotes (M00149)
  F-type ATPase, prokaryotes and chloroplasts (M00157)
